One subsystem of EMBL GEMs Sporosarcina koreensis S K12, a genome-scale metabolic model of Sporosarcina koreensis S K12: 91 reactions and 78 genes.
The model file names no subsystems; reactions are grouped by the subsystem or pathway that their identifiers have in BiGG, VMH, KEGG or MetaCyc, so a group may be only a fragment of its pathway.

- 4-amino-4-deoxychorismate → 4-Aminobenzoate + H+ + Pyruvate in the cytosol. 4-aminobenzoate synthase (EC 4.1.3.38), encoded by WP_040286677.1.
- 4-Aminobenzoate + 6-hydroxymethyl-dihydropterin pyrophosphate → Dihydropteroate + Diphosphate in the cytosol. Dihydropteroate synthase (EC 2.5.1.15), encoded by WP_040285265.1.
- ATP + Dihydropteroate + L-Glutamate → ADP + 7,8-Dihydrofolate + H+ + Phosphate in the cytosol. Dihydrofolate synthase (EC 6.3.2.17), encoded by WP_040286346.1.
- 7,8-Dihydrofolate + H+ + NADPH ⇌ NADP+ + 5,6,7,8-Tetrahydrofolate in the cytosol. Dihydrofolate reductase (EC 1.5.1.3), encoded by WP_040286406.1.
- Glyceraldehyde 3-phosphate + H+ + Pyruvate → CO2 + 1-deoxy-D-xylulose 5-phosphate in the cytosol. 1-deoxy-D-xylulose 5-phosphate synthase (EC 2.2.1.7), encoded by WP_040286581.1.
- 1-deoxy-D-xylulose 5-phosphate + H+ + NADPH → 2-C-methyl-D-erythritol 4-phosphate + NADP+ in the cytosol. 1-deoxy-D-xylulose reductoisomerase (EC 1.1.1.267), encoded by WP_040286833.1.
- 2-C-methyl-D-erythritol 4-phosphate + CTP + H+ → 4-(cytidine 5'-diphospho)-2-C-methyl-D-erythritol + Diphosphate in the cytosol. 2-C-methyl-D-erythritol 4-phosphate cytidylyltransferase (EC 2.7.7.60), encoded by WP_040285460.1.
- 4-(cytidine 5'-diphospho)-2-C-methyl-D-erythritol + ATP → 2-phospho-4-(cytidine 5'-diphospho)-2-C-methyl-D-erythritol + ADP + H+ in the cytosol. 4-(cytidine 5'-diphospho)-2-C-methyl-D-erythritol kinase (EC 2.7.1.148), encoded by WP_040285280.1.
- 2-phospho-4-(cytidine 5'-diphospho)-2-C-methyl-D-erythritol → 2-C-methyl-D-erythritol 2,4-cyclodiphosphate + CMP in the cytosol. 2-C-methyl-D-erythritol 2,4-cyclodiphosphate synthase (EC 4.6.1.12), encoded by WP_040285461.1.
- 2-C-methyl-D-erythritol 2,4-cyclodiphosphate + NADH → 1-hydroxy-2-methyl-2-(E)-butenyl 4-diphosphate + H2O + NAD+ in the cytosol. 2C-methyl-D-erythritol 2,4 cyclodiphosphate dehydratase, encoded by WP_040286621.1.
- H+ + 1-hydroxy-2-methyl-2-(E)-butenyl 4-diphosphate + NADH → Dimethylallyl diphosphate + H2O + NAD+ in the cytosol. 1-hydroxy-2-methyl-2-(E)-butenyl 4-diphosphate reductase (dmpp) (EC 1.17.1.2), encoded by WP_040286628.1 or WP_040286742.1.
- Dimethylallyl diphosphate + Isopentenyl diphosphate → Geranyl diphosphate + Diphosphate in the cytosol. Dimethylallyltranstransferase (EC 2.5.1.1), encoded by WP_098060127.1.
- Geranyl diphosphate + Isopentenyl diphosphate → Farnesyl diphosphate + Diphosphate in the cytosol. Geranyltranstransferase (EC 2.5.1.10), encoded by WP_040285576.1 or WP_098060127.1.
- Farnesyl diphosphate + 5 Isopentenyl diphosphate → All-trans-Octaprenyl diphosphate + 5 Diphosphate in the cytosol. Octaprenyl pyrophosphate synthase (EC 2.5.1.90), no gene assigned.
- 1,4-Dihydroxy-2-naphthoate + All-trans-Octaprenyl diphosphate → 2-Demethylmenaquinone 8 + CO2 + H+ + Diphosphate in the cytosol. 1,4-dihydroxy-2-naphthoate octaprenyltransferase, no gene assigned.
- 2-Demethylmenaquinone 8 + S-Adenosyl-L-methionine → S-Adenosyl-L-homocysteine + H+ + Menaquinone 8 in the cytosol. S-adenosylmethione:2-demethylmenaquinone methyltransferase, encoded by WP_052461694.1.
- H+ + 1-hydroxy-2-methyl-2-(E)-butenyl 4-diphosphate + NADH → H2O + Isopentenyl diphosphate + NAD+ in the cytosol. 1-hydroxy-2-methyl-2-(E)-butenyl 4-diphosphate reductase (ipdp) (EC 1.17.1.2), encoded by WP_040286628.1 or WP_040286742.1.
- L-Aspartate + H+ → Beta-Alanine + CO2 in the cytosol. Aspartate 1-decarboxylase (EC 4.1.1.15), encoded by WP_040286709.1.
- Beta-Alanine + ATP + (R)-Pantoate → AMP + H+ + (R)-Pantothenate + Diphosphate in the cytosol. Pantothenate synthase (EC 6.3.2.1), encoded by WP_040286710.1.
- ATP + (R)-Pantothenate → D-4'-Phosphopantothenate + ADP + H+ in the cytosol. Pantothenate kinase (EC 2.7.1.33), encoded by WP_040285261.1.
- GTP + H2O → Cyclic pyranopterin monophosphate + Diphosphate in the cytosol. Cyclic pyranopterin monophosphate synthase (EC 4.1.99.18), no gene assigned.
- Cyclic pyranopterin monophosphate + Cu2+ + 2 MoaD Protein with thiocarboxylate → 5 H+ + 2 MoaD Protein with carboxylate + Molybdopterin in the cytosol. Molybdopterin synthase, no gene assigned.
- ATP + H+ + MoaD Protein with carboxylate → MoaD Protein with bound AMP + Diphosphate in the cytosol. Molybdopterin synthase sulfurylase, encoded by WP_040286390.1.
- IscS with bound sulfur + MoaD Protein with bound AMP + NADH → AMP + IscS sulfur acceptor protein + MoaD Protein with thiocarboxylate + NAD+ in the cytosol. MoaD sulfuration (nadh, assumed), no gene assigned.
- L-Cysteine + IscS sulfur acceptor protein → L-Alanine + IscS with bound sulfur in the cytosol. ISC Cysteine desulfuration, encoded by WP_040286684.1.
- ATP + H+ + Molybdopterin → Adenylated molybdopterin + Diphosphate in the cytosol. Molybdopterin adenylyltransferase (EC 2.7.7.75), encoded by WP_040287646.1.
- Molybdenum cofactor + Adenylated molybdopterin → AMP + Bis-molybdenum cofactor + Cu2+ in the cytosol. Bis-molybdenum cofactor synthase, encoded by WP_040287787.1.
- Bis-molybdenum cofactor + GTP + H+ → Bis-molybdopterin mono-guanine dinucleotide + Diphosphate in the cytosol. Bis-molybdopterin guanine dinucleotide synthase (single GDP), encoded by WP_040287641.1.
- Bis-molybdopterin mono-guanine dinucleotide + GTP + H+ → Bis-molybdopterin guanine dinucleotide + Diphosphate in the cytosol. Bis-molybdopterin guanine dinucleotide synthase, encoded by WP_040287641.1.
- 2 H+ + Molybdate + Adenylated molybdopterin → AMP + Cu2+ + H2O + Molybdenum cofactor in the cytosol. Molybdenum cofactor synthase, encoded by WP_040287787.1.
- D-Ribulose 5-phosphate → 3,4-dihydroxy-2-butanone 4-phosphate + Formate + H+ in the cytosol. 3,4-Dihydroxy-2-butanone-4-phosphate synthase (EC 4.1.99.12), encoded by WP_040285345.1.
- 4-(1-D-Ribitylamino)-5-aminouracil + 3,4-dihydroxy-2-butanone 4-phosphate → 6,7-Dimethyl-8-(1-D-ribityl)lumazine + 2 H2O + Phosphate in the cytosol. Riboflavin synthase (EC 2.5.1.78), encoded by WP_040285344.1 or (WP_040285344.1 and WP_040285346.1).
- 2 6,7-Dimethyl-8-(1-D-ribityl)lumazine → 4-(1-D-Ribitylamino)-5-aminouracil + Riboflavin in the cytosol. Riboflavin synthase (EC 2.5.1.9), encoded by WP_040285344.1 and WP_040285346.1.
- H+ + NADPH + Riboflavin → NADP+ + Reduced riboflavin in the cytosol. Flavin reductase (EC 1.5.1.41), encoded by WP_040285338.1.
- ATP + Riboflavin → ADP + FMN + H+ in the cytosol. Riboflavin kinase (EC 2.7.1.26), encoded by WP_040286822.1.
- ATP + FMN + H+ → FAD + Diphosphate in the cytosol. FMN adenylyltransferase (EC 2.7.7.2), encoded by WP_040286822.1.
- FMN + H+ + NADH → Reduced FMN + NAD+ in the cytosol. FMN reductase (EC 1.5.1.42), encoded by WP_040287245.1.
- Oxidized glutathione + H+ + NADPH ⇌ 2 Reduced glutathione + NADP+ in the cytosol. Glutathione oxidoreductase (EC 1.8.1.7), encoded by WP_040285092.1.
- GTP + H2O → 2-Amino-4-hydroxy-6-(erythro-1,2,3-trihydroxypropyl)dihydropteridine triphosphate + Formate + H+ in the cytosol. GTP cyclohydrolase I (EC 3.5.4.16), encoded by WP_040286735.1.
- 2-Amino-4-hydroxy-6-(erythro-1,2,3-trihydroxypropyl)dihydropteridine triphosphate + H2O → Dihydroneopterin monophosphate + H+ + Diphosphate in the cytosol. Dihydroneopterin triphosphate pyrophosphatase (EC 3.6.1.67), encoded by WP_040285593.1 or WP_040285942.1 or WP_040286058.1 or WP_040286750.1.
- Dihydroneopterin monophosphate + H2O → Dihydroneopterin + Phosphate in the cytosol. Dihydroneopterin monophosphate dephosphorylase (EC 3.6.1.-), encoded by WP_040285593.1 or WP_040286750.1.
- Dihydroneopterin ⇌ 6-hydroxymethyl dihydropterin + Glycolaldehyde in the cytosol. Dihydroneopterin aldolase reversible (EC 4.1.2.25), encoded by WP_040287567.1.
- 6-hydroxymethyl dihydropterin + ATP → 6-hydroxymethyl-dihydropterin pyrophosphate + AMP + H+ in the cytosol. 6-hydroxymethyl-dihydropterin pyrophosphokinase (EC 2.7.6.3), encoded by WP_040285267.1.
- GTP + 3 H2O → 2,5-Diamino-6-(ribosylamino)-4-(3H)-pyrimidinone 5'-phosphate + Formate + 2 H+ + Diphosphate in the cytosol. GTP cyclohydrolase II (25drapp) (EC 3.5.4.25), encoded by WP_040285345.1.
- 2,5-Diamino-6-(ribosylamino)-4-(3H)-pyrimidinone 5'-phosphate + H+ + H2O → 5-Amino-6-(5'-phosphoribosylamino)uracil + Ammonium in the cytosol. Diaminohydroxyphosphoribosylaminopryrimidine deaminase (25drapp) (EC 3.5.4.26), no gene assigned.
- 5-Amino-6-(5'-phosphoribosylamino)uracil + H+ + NADPH → 5-Amino-6-(5'-phosphoribitylamino)uracil + NADP+ in the cytosol. 5-amino-6-(5-phosphoribosylamino)uracil reductase (EC 1.1.1.193), encoded by WP_040285636.1.
- 5-Amino-6-(5'-phosphoribitylamino)uracil + H2O → 4-(1-D-Ribitylamino)-5-aminouracil + Phosphate in the cytosol. Pyrimidine phosphatase (EC 3.1.3.-), no gene assigned.
- ATP + GTP → AMP + Guanosine 3'-diphosphate 5'-triphosphate + H+ in the cytosol. GTP diphosphokinase (EC 2.7.6.5), encoded by WP_040286386.1 or WP_040287039.1.
- Guanosine 3'-diphosphate 5'-triphosphate + H2O → GTP + Diphosphate in the cytosol. Guanosine 3'-diphosphate 5'-triphosphate 3'-diphosphatase (EC 3.1.7.2), no gene assigned.
- 4-Methyl-5-(2-hydroxyethyl)-thiazole + ATP → 4-Methyl-5-(2-phosphoethyl)-thiazole + ADP + H+ in the cytosol. Hydroxyethylthiazole kinase (EC 2.7.1.50), encoded by WP_040285437.1.
- 2-Methyl-4-amino-5-hydroxymethylpyrimidine diphosphate + 4-Methyl-5-(2-phosphoethyl)-thiazole + H+ → Diphosphate + Thiamin monophosphate in the cytosol. Thiamine-phosphate diphosphorylase (EC 2.5.1.3), encoded by WP_040285436.1 or WP_052461675.1.
- ATP + Thiamin monophosphate → ADP + Thiamine diphosphate in the cytosol. Thiamine-phosphate kinase (EC 2.7.4.16), no gene assigned.
- H2O + Thiamine diphosphate → H+ + Phosphate + Thiamin monophosphate in the cytosol. Thiamin pyrophosphatase (EC 3.6.1.15), encoded by WP_040286058.1.
- 2 H2O + Thiamine diphosphate → H+ + 2 Phosphate + Thiamin in the cytosol. Acidphosphatase (EC 3.1.3.2), no gene assigned.
- 4-Amino-5-hydroxymethyl-2-methylpyrimidine + ATP → 4-Amino-2-methyl-5-phosphomethylpyrimidine + ADP + H+ in the cytosol. Hydroxymethylpyrimidine kinase (ATP) (EC 2.7.1.49), encoded by WP_040285436.1 or WP_040286274.1.
- 4-Amino-2-methyl-5-phosphomethylpyrimidine + ATP → 2-Methyl-4-amino-5-hydroxymethylpyrimidine diphosphate + ADP in the cytosol. Phosphomethylpyrimidine kinase (EC 2.7.4.7), encoded by WP_040285436.1 or WP_040287604.1.
- 2-Methyl-4-amino-5-hydroxymethylpyrimidine diphosphate + H2O → 4-Amino-2-methyl-5-phosphomethylpyrimidine + H+ + Phosphate in the cytosol. 2-Methyl-4-amino-5-hydroxymethylpyrimidine diphosphatase, encoded by WP_040286058.1 or WP_052461719.1.
- Chorismate ⇌ Isochorismate in the cytosol. Isochorismate synthase (EC 5.4.4.2), encoded by WP_040286049.1.
- 3-Methyl-2-oxobutanoate + H2O + 5,10-Methylenetetrahydrofolate → 2-Dehydropantoate + 5,6,7,8-Tetrahydrofolate in the cytosol. 3-methyl-2-oxobutanoate hydroxymethyltransferase (EC 2.1.2.11), encoded by WP_040286711.1.
- 2-Dehydropantoate + H+ + NADPH → NADP+ + (R)-Pantoate in the cytosol. 2-dehydropantoate 2-reductase (EC 1.1.1.169), encoded by WP_040286945.1.
- H2O + NAD+ → AMP + 2 H+ + NMN in the cytosol. NAD diphosphatase (EC 3.6.1.9), encoded by WP_040285975.1 or WP_040286058.1.
- ATP + H+ + NMN → NAD+ + Diphosphate in the cytosol. Nicotinamide-nucleotide adenylyltransferase (EC 2.7.7.18), encoded by WP_040285914.1 or WP_040286667.1.
- ATP + NAD+ → ADP + H+ + NADP+ in the cytosol. NAD kinase (EC 2.7.1.23), encoded by WP_082023356.1.
- H2O + NADP+ → NAD+ + Phosphate in the cytosol. NADP phosphatase (EC 3.1.3.-), no gene assigned.
- ATP + Deamino-NAD+ + Ammonium → AMP + H+ + NAD+ + Diphosphate in the cytosol. NAD synthase (nh3) (EC 6.3.1.5), encoded by WP_040284996.1.
- H2O + Nicotinamide → Nicotinate + Ammonium in the cytosol. Nicotinamidase (EC 3.5.1.19), encoded by WP_040286491.1.
- N-((R)-4-Phosphopantothenoyl)-L-cysteine + H+ → CO2 + Pantetheine 4'-phosphate in the cytosol. Phosphopantothenoylcysteine decarboxylase (EC 4.1.1.36), encoded by WP_040286908.1.
- ATP + H+ + Pantetheine 4'-phosphate → Dephospho-CoA + Diphosphate in the cytosol. Pantetheine-phosphate adenylyltransferase (EC 2.7.7.3), encoded by WP_040286952.1.
- ATP + Dephospho-CoA → ADP + CoA + H+ in the cytosol. Dephospho-CoA kinase (EC 2.7.1.24), encoded by WP_040286205.1 or WP_052461620.1.
- ATP + N Ribosylnicotinamide C11H15N2O5 → ADP + H+ + NMN in the cytosol. Ribosylnicotinamide kinase (EC 2.7.1.22), encoded by WP_040285914.1.
- 2-Succinyl-6-hydroxy-2,4-cyclohexadiene-1-carboxylate → H2O + O-Succinylbenzoate in the cytosol. O-succinylbenzoate-CoA synthase (EC 4.2.1.113), encoded by WP_040287270.1.
- ATP + CoA + O-Succinylbenzoate → AMP + Diphosphate + O-Succinylbenzoyl-CoA in the cytosol. O-succinylbenzoate-CoA ligase (EC 6.2.1.26), encoded by WP_040286053.1.
- O-Succinylbenzoyl-CoA → CoA + 1,4-Dihydroxy-2-naphthoate in the cytosol. Naphthoate synthase (EC 4.1.3.36), encoded by WP_040286052.1.
- Coproporphyrinogen III + 2 H+ + O2 → 2 CO2 + 2 H2O + Protoporphyrinogen IX in the cytosol. Coproporphyrinogen oxidase (O2 required) (EC 1.3.3.3), encoded by WP_040285804.1 or WP_040286658.1.
- 1.5 O2 + Protoporphyrinogen IX → 3 H2O + Protoporphyrin in the cytosol. Protoporphyrinogen oxidase (aerobic) (EC 1.3.3.4), encoded by WP_040287123.1 or WP_082023426.1.
- Fe2+ + Protoporphyrin → 2 H+ + Protoheme in the cytosol. Ferrochelatase (EC 4.99.1.1), encoded by WP_040287124.1.
- 2 [4Fe-4S] iron-sulfur cluster + 2 H+ + Hydrogen peroxide → 2 [3Fe-4S] damaged iron-sulfur cluster + 2 Fe3+ + 2 H2O in the cytosol. Iron-sulfur cluster damage (peroxide, spontaneous), spontaneous (no gene).
- [3Fe-4S] damaged iron-sulfur cluster + Fe2+ → [4Fe-4S] iron-sulfur cluster in the cytosol. Iron-sulfur cluster repair, encoded by WP_040285884.1.
- L-Glutamate 1-semialdehyde ⇌ 5-Amino-4-oxopentanoate in the cytosol. Glutamate-1-semialdehyde aminotransferase (EC 5.4.3.8), encoded by WP_040285826.1 or WP_040286341.1.
- 2 5-Amino-4-oxopentanoate → H+ + 2 H2O + Porphobilinogen in the cytosol. Porphobilinogen synthase (EC 4.2.1.24), encoded by WP_040286340.1.
- H2O + 4 Porphobilinogen → Hydroxymethylbilane + 4 Ammonium in the cytosol. Hydroxymethylbilane synthase (EC 4.3.1.8), encoded by WP_040286338.1.
- Hydroxymethylbilane → H2O + Uroporphyrinogen III in the cytosol. Uroporphyrinogen-III synthase (EC 4.2.1.75), encoded by WP_040286339.1.
- 4 H+ + Uroporphyrinogen III → 4 CO2 + Coproporphyrinogen III in the cytosol. Uroporphyrinogen decarboxylase (uroporphyrinogen III) (EC 4.1.1.37), encoded by WP_040287125.1.
- L-Glutamyl-tRNA(Glu) + H+ + NADPH → L-Glutamate 1-semialdehyde + NADP+ + TRNA (Glu) in the cytosol. Glutamyl-tRNA reductase (EC 1.2.1.70), encoded by WP_040286336.1.
- ATP + L-Glutamate + TRNA (Glu) → AMP + L-Glutamyl-tRNA(Glu) + Diphosphate in the cytosol. Glutamyl-tRNA synthetase (EC 6.1.1.24), encoded by WP_040285462.1.
- H2O + Pyridoxamine 5'-phosphate → Phosphate + Pyridoxamine in the cytosol. Hypothetical enyme (EC 3.1.3.74), encoded by WP_040287480.1.
- ATP + Pyridoxamine → ADP + H+ + Pyridoxamine 5'-phosphate in the cytosol. Pyridoxamine kinase (EC 2.7.1.35), encoded by WP_040286274.1.
- H2O + Pyridoxine 5'-phosphate → Phosphate + Pyridoxine in the cytosol. Pyridoxine 5-phosphate phosphatase (EC 3.1.3.74), encoded by WP_040287053.1 or WP_040287480.1.
- ATP + Pyridoxine → ADP + H+ + Pyridoxine 5'-phosphate in the cytosol. Pyridoxine kinase (EC 2.7.1.35), encoded by WP_040286274.1.
- ATP + Pyridoxal → ADP + H+ + Pyridoxal 5'-phosphate in the cytosol. Pyridoxal kinase (EC 2.7.1.35), encoded by WP_040286274.1.
- H2O + Pyridoxal 5'-phosphate → Phosphate + Pyridoxal in the cytosol. Pyridoxal 5-phosphate phosphatase (EC 3.1.3.74), encoded by WP_040287053.1 or WP_040287480.1 or WP_052461719.1.

Genes: WP_040286058.1, WP_052461719.1, WP_040286677.1, WP_052461694.1, WP_040285636.1, WP_040286709.1, WP_040287787.1, WP_040287641.1, WP_040285280.1, WP_040285804.1, WP_040286658.1, WP_040285345.1, WP_040286406.1, WP_040286346.1, WP_040287567.1, WP_040285265.1, WP_098060127.1, WP_040286628.1, WP_040286742.1, WP_040285593.1, WP_040286750.1, WP_040285942.1, WP_040286205.1, WP_052461620.1, WP_040286945.1, WP_040286833.1, WP_040286581.1, WP_040287124.1, WP_040285884.1, WP_040285338.1, WP_040286822.1, WP_040287245.1, WP_040285826.1, WP_040286341.1, WP_040286336.1, WP_040285462.1, WP_040285576.1, WP_040285092.1, WP_040286735.1, WP_040286386.1, WP_040287039.1, WP_040285437.1, WP_040286338.1, WP_040285436.1, WP_040286274.1, WP_040285267.1, WP_040287480.1, WP_040286049.1, WP_040286684.1, WP_040286621.1, WP_040285461.1, WP_040285460.1, WP_040286711.1, WP_040287646.1, WP_040286390.1, WP_040285975.1, WP_082023356.1, WP_040284996.1, WP_040285914.1, WP_040286667.1, WP_040286491.1, WP_040286052.1, WP_040286710.1, WP_040287053.1, WP_040287604.1, WP_040285261.1, WP_040286340.1, WP_040286908.1, WP_040287123.1, WP_082023426.1, WP_040286952.1, WP_040285344.1, WP_040285346.1, WP_040286053.1, WP_040287270.1, WP_052461675.1, WP_040286339.1, WP_040287125.1

Subsystem: Cofactor and Prosthetic Group Biosynthesis